Protoporphyrin-IX biosynthesis in Leptospira saintgironsiae

Class: Porphyrin-containing compound metabolism. Proteins placed by automatic annotation (unreviewed entries).

Sub-pathway: 5-aminolevulinate from L-glutamyl-tRNA(Glu)
Step 2 of 2: glutamate-1-semialdehyde 2,1-aminomutase (EC 5.4.3.8). Genes: hemL (CH362_12570, A0A2M9YAJ6)
  (S)-4-amino-5-oxopentanoate = 5-aminolevulinate [RHEA:14265]

Sub-pathway: coproporphyrinogen-III from 5-aminolevulinate
Step 1 of 4: porphobilinogen synthase (EC 4.2.1.24). Genes: CH362_12565 (A0A2M9YAJ8)
  2 5-aminolevulinate = porphobilinogen + 2 H2O + H(+) [RHEA:24064]

Sub-pathway: protoporphyrinogen-IX from coproporphyrinogen-III (AdoMet route)
Step 1 of 1: coproporphyrinogen dehydrogenase (EC 1.3.98.3). Genes: hemN (CH362_12590, A0A2M9YAL6)
  coproporphyrinogen III + 2 S-adenosyl-L-methionine = protoporphyrinogen IX + 2 5'-deoxyadenosine + 2 L-methionine + 2 CO2 [RHEA:15425]
